Glycerophospholipid metabolism - Brenneria nigrifluens
KEGG pathway bng00564
Organism: Brenneria nigrifluens (Prokaryotes > Bacteria > Enterobacteria > Brenneria)
Derived from the reference map by orthology, which does not show that the pathway is active here.
Class: Metabolism > Lipid metabolism

## Phosphatidylethanolamine (PE) biosynthesis, PA => PS => PE (module M00093, complete in this genome)
Step 1: Phosphatidate => CDP-diacylglycerol. CTP + Phosphatidate <=> Diphosphate + CDP-diacylglycerol (R01799, EC 2.7.7.41). Catalysed by phosphatidate cytidylyltransferase: EH206_17475.
Step 2: CDP-diacylglycerol => Phosphatidylserine. CDP-diacylglycerol + L-Serine <=> CMP + Phosphatidylserine (R01800, EC 2.7.8.8). Catalysed by CDP-diacylglycerol---serine O-phosphatidyltransferase: EH206_04540.
Step 3: Phosphatidylserine => Phosphatidylethanolamine. Phosphatidylserine <=> Phosphatidylethanolamine + CO2 (R02055, EC 4.1.1.65). Catalysed by phosphatidylserine decarboxylase: psd (EH206_02570).

## Further reactions
* 1,2-Diacyl-sn-glycerol => Phosphatidate. ATP + 1,2-Diacyl-sn-glycerol <=> ADP + Phosphatidate (R02240, EC 2.7.1.107). Catalysed by diacylglycerol kinase (ATP): EH206_19170.
* Phosphatidylcholine => 1-Acyl-sn-glycero-3-phosphocholine. Phosphatidylcholine + H2O <=> 1-Acyl-sn-glycero-3-phosphocholine + Fatty acid (R01315, EC 3.1.1.4). Catalysed by phospholipase A1/A2: EH206_01515.
* Phosphatidylcholine => 2-Acyl-sn-glycero-3-phosphocholine. Phosphatidylcholine + H2O <=> 2-Acyl-sn-glycero-3-phosphocholine + Fatty acid (R01316, EC 3.1.1.32). Catalysed by phospholipase A1/A2: EH206_01515.
* sn-Glycero-3-phosphocholine => sn-Glycerol 3-phosphate + Choline. sn-Glycero-3-phosphocholine + H2O <=> Choline + sn-Glycerol 3-phosphate (R01030, EC 3.1.4.46). Catalysed by glycerophosphoryl diester phosphodiesterase: EH206_21705.
* sn-Glycerol 3-phosphate <=> Glycerone phosphate. sn-Glycerol 3-phosphate + NAD+ <=> Glycerone phosphate + NADH + H+ (R00842, EC 1.1.1.94). Catalysed by glycerol-3-phosphate dehydrogenase (NAD(P)+): EH206_00990.
* 1-Acyl-sn-glycerol 3-phosphate => Phosphatidate. Phosphatidate + CoA <=> 1-Acyl-sn-glycerol 3-phosphate + Acyl-CoA (R02241, EC 2.3.1.51). Catalysed by 1-acyl-sn-glycerol-3-phosphate acyltransferase: EH206_20580.
* sn-Glycerol 3-phosphate <=> Glycerone phosphate. sn-Glycerol 3-phosphate + NADP+ <=> Glycerone phosphate + NADPH + H+ (R00844, EC 1.1.1.94). Catalysed by glycerol-3-phosphate dehydrogenase (NAD(P)+): EH206_00990.
* sn-Glycerol 3-phosphate <=> Glycerone phosphate. sn-Glycerol 3-phosphate + FAD <=> Glycerone phosphate + FADH2 (R00848, EC 1.1.5.3). Catalysed by glycerol-3-phosphate dehydrogenase: EH206_01755, EH206_01545; glycerol-3-phosphate dehydrogenase subunit B: glpB (EH206_01550); glycerol-3-phosphate dehydrogenase subunit C: glpC (EH206_01555).
* sn-Glycerol 3-phosphate => 1-Acyl-sn-glycerol 3-phosphate. sn-Glycerol 3-phosphate + Acyl-CoA <=> 1-Acyl-sn-glycerol 3-phosphate + CoA (R00851, EC 2.3.1.15). Catalysed by glycerol-3-phosphate O-acyltransferase: plsB (EH206_19175).
* sn-Glycerol 3-phosphate => 1-Acyl-sn-glycerol 3-phosphate. Acyl phosphate + sn-Glycerol 3-phosphate <=> 1-Acyl-sn-glycerol 3-phosphate + Orthophosphate (R12241, EC 2.3.1.275). Catalysed by acyl phosphate:glycerol-3-phosphate acyltransferase: plsY (EH206_04250).
* Phosphatidylserine => 2-Acyl-sn-glycero-3-phosphoserine. Phosphatidylserine + H2O <=> 2-Acyl-sn-glycero-3-phosphoserine + Fatty acid (R04034, EC 3.1.1.32). Catalysed by phospholipase A1/A2: EH206_01515.
* Ethanolamine <=> Acetaldehyde. Ethanolamine <=> Acetaldehyde + Ammonia (R00749, EC 4.3.1.7). Catalysed by ethanolamine ammonia-lyase large subunit: eutB (EH206_06905); ethanolamine ammonia-lyase small subunit: eutC (EH206_06910).
* Phosphatidylethanolamine => 1-Acyl-sn-glycero-3-phosphoethanolamine. Phosphatidylethanolamine + H2O <=> 1-Acyl-sn-glycero-3-phosphoethanolamine + Fatty acid (R02053, EC 3.1.1.4). Catalysed by phospholipase A1/A2: EH206_01515.
* sn-Glycero-3-phosphoethanolamine => Ethanolamine + sn-Glycerol 3-phosphate. sn-Glycero-3-phosphoethanolamine + H2O <=> Ethanolamine + sn-Glycerol 3-phosphate (R01470, EC 3.1.4.46). Catalysed by glycerophosphoryl diester phosphodiesterase: EH206_21705.
* Phosphatidylethanolamine => 2-Acyl-sn-glycero-3-phosphoethanolamine. Phosphatidylethanolamine + H2O <=> 2-Acyl-sn-glycero-3-phosphoethanolamine + Fatty acid (R02054, EC 3.1.1.32). Catalysed by phospholipase A1/A2: EH206_01515.
* 2-Acyl-sn-glycero-3-phosphoethanolamine => Phosphatidylethanolamine. Acyl-[acyl-carrier protein] + 2-Acyl-sn-glycero-3-phosphoethanolamine <=> Acyl-carrier protein + Phosphatidylethanolamine (R04864, EC 2.3.1.40). Catalysed by acyl-[acyl-carrier-protein]-phospholipid O-acyltransferase / long-chain-fatty-acid--[acyl-carrier-protein] ligase: EH206_03935.
* CDP-diacylglycerol => Phosphatidylglycerophosphate. CDP-diacylglycerol + sn-Glycerol 3-phosphate <=> CMP + Phosphatidylglycerophosphate (R01801, EC 2.7.8.5). Catalysed by CDP-diacylglycerol---glycerol-3-phosphate 3-phosphatidyltransferase: EH206_13915.
* Phosphatidylglycerophosphate => Phosphatidylglycerol. Phosphatidylglycerophosphate + H2O <=> Phosphatidylglycerol + Orthophosphate (R02029, EC 3.1.3.27). Catalysed by phosphatidylglycerophosphatase A: EH206_16975; phosphatidylglycerophosphatase B: EH206_08930; phosphatidylglycerophosphatase C: aphA (EH206_05790).
* Phosphatidylglycerol => Cardiolipin. 2 Phosphatidylglycerol <=> Cardiolipin + Glycerol (R07390, EC 2.7.8.-). Catalysed by cardiolipin synthase A/B: cls (EH206_11215).

## Other genes on the map
* EH206_01530: lysophospholipase L2 [K01048; EC 3.1.1.5]

## Modules complete in this genome
* Phosphatidylethanolamine (PE) biosynthesis, PA => PS => PE (M00093)
